Peptidoglycan biosynthesis in Desulfosarcina alkanivorans

Class: Cell wall biogenesis. Proteins placed by automatic annotation (unreviewed entries).

Member: D-alanine--D-alanine ligase (EC 6.3.2.4). Genes: ddl (DSCA_60830, A0A5K7YVX3)
  2 D-alanine + ATP = D-alanyl-D-alanine + ADP + phosphate + H(+) [RHEA:11224]
Member: UDP-N-acetylmuramate dehydrogenase (EC 1.3.1.98). Genes: murB (DSCA_49330, A0A5K7YS52)
  UDP-N-acetyl-alpha-D-muramate + NADP(+) = UDP-N-acetyl-3-O-(1-carboxyvinyl)-alpha-D-glucosamine + NADPH + H(+) [RHEA:12248]
Member: UDP-N-acetylmuramoyl-L-alanine--D-glutamate ligase (EC 6.3.2.9). Genes: murD (DSCA_58220, A0A5K7YQ52)
  UDP-N-acetyl-alpha-D-muramoyl-L-alanine + D-glutamate + ATP = UDP-N-acetyl-alpha-D-muramoyl-L-alanyl-D-glutamate + ADP + phosphate + H(+) [RHEA:16429]
Member: UDP-N-acetylglucosamine 1-carboxyvinyltransferase (EC 2.5.1.7). Genes: murA (DSCA_58970, A0A5K7Z5W0)
  phosphoenolpyruvate + UDP-N-acetyl-alpha-D-glucosamine = UDP-N-acetyl-3-O-(1-carboxyvinyl)-alpha-D-glucosamine + phosphate [RHEA:18681]
Member: UDP-N-acetylmuramate--L-alanine ligase (EC 6.3.2.8). Genes: murC (DSCA_58250, A0A5K7YU10)
  UDP-N-acetyl-alpha-D-muramate + L-alanine + ATP = UDP-N-acetyl-alpha-D-muramoyl-L-alanine + ADP + phosphate + H(+) [RHEA:23372]
Member: UDP-N-acetylmuramoyl-L-alanyl-D-glutamate--2,6-diaminopimelate ligase (EC 6.3.2.13). Genes: murE (DSCA_58190, A0A5K7YV34)
  UDP-N-acetyl-alpha-D-muramoyl-L-alanyl-D-glutamate + meso-2,6-diaminopimelate + ATP = UDP-N-acetyl-alpha-D-muramoyl-L-alanyl-gamma-D-glutamyl-meso-2,6-diaminopimelate + ADP + phosphate + H(+) [RHEA:23676]
Member: peptidoglycan glycosyltransferase (EC 2.4.99.28). Genes: mtgA (DSCA_23890, A0A5K7YKP9), DSCA_31490 (A0A5K7YMW7), DSCA_54020 (A0A5K7YNW5), DSCA_62130 (A0A5K7YWB7), rodA (DSCA_60210, A0A5K7YY79), DSCA_41470 (A0A5K7Z043)
  [GlcNAc-(1->4)-Mur2Ac(oyl-L-Ala-gamma-D-Glu-L-Lys-D-Ala-D-Ala)](n)-di-trans,octa-cis-undecaprenyl diphosphate + beta-D-GlcNAc-(1->4)-Mur2Ac(oyl-L-Ala-gamma-D-Glu-L-Lys-D-Ala-D-Ala)-di-trans,octa-cis-undecaprenyl diphosphate = [GlcNAc-(1->4)-Mur2Ac(oyl-L-Ala-gamma-D-Glu-L-Lys-D-Ala-D-Ala)](n+1)-di-trans,octa-cis-undecaprenyl diphosphate + di-trans,octa-cis-undecaprenyl diphosphate + H(+) [RHEA:23708]
Member: UDP-N-acetylmuramoyl-tripeptide--D-alanyl-D-alanine ligase (EC 6.3.2.10). Genes: murF (DSCA_58200, A0A5K7YUC1)
  D-alanyl-D-alanine + UDP-N-acetyl-alpha-D-muramoyl-L-alanyl-gamma-D-glutamyl-meso-2,6-diaminopimelate + ATP = UDP-N-acetyl-alpha-D-muramoyl-L-alanyl-gamma-D-glutamyl-meso-2,6-diaminopimeloyl-D-alanyl-D-alanine + ADP + phosphate + H(+) [RHEA:28374]
Member: phospho-N-acetylmuramoyl-pentapeptide-transferase (EC 2.7.8.13). Genes: mraY (DSCA_58210, A0A5K7YXR8)
  UDP-N-acetyl-alpha-D-muramoyl-L-alanyl-gamma-D-glutamyl-meso-2,6-diaminopimeloyl-D-alanyl-D-alanine + di-trans,octa-cis-undecaprenyl phosphate = di-trans,octa-cis-undecaprenyl diphospho-N-acetyl-alpha-D-muramoyl-L-alanyl-D-glutamyl-meso-2,6-diaminopimeloyl-D-alanyl-D-alanine + UMP [RHEA:28386]
Member: undecaprenyldiphospho-muramoylpentapeptide beta-N-acetylglucosaminyltransferase (EC 2.4.1.227). Genes: murG (DSCA_58240, A0A5K7Z080)
  di-trans,octa-cis-undecaprenyl diphospho-N-acetyl-alpha-D-muramoyl-L-alanyl-D-glutamyl-meso-2,6-diaminopimeloyl-D-alanyl-D-alanine + UDP-N-acetyl-alpha-D-glucosamine = di-trans,octa-cis-undecaprenyl diphospho-[N-acetyl-alpha-D-glucosaminyl-(1->4)]-N-acetyl-alpha-D-muramoyl-L-alanyl-D-glutamyl-meso-2,6-diaminopimeloyl-D-alanyl-D-alanine + UDP + H(+) [RHEA:31227]
Other members. Genes: DSCA_08550 (A0A5K7YER0), mviN (DSCA_00770, A0A5K7YNI4), DSCA_34990 (A0A5K7YNX2), DSCA_08570 (A0A5K7YQN7), DSCA_63760 (A0A5K7YSY8)
